lipoprotein metabolism in peripheral tissues
Organism: Danio rerio. WikiPathways WP5620.
This pathway was inferred from Homo sapiens pathway WP5620.gpml (WP5620_r20260205154200) with a 85.0% conversion rate.

This pathway incorporates different lipoprotein classes as well as their subclasses and components. It includes how these particles and their compositions transfer in peripheral tissues and the enzymes that are involved.

Interactions (the order is not curated; it follows the arrows of the diagram):
1. [Chylomicron & XXL VLDL] is converted to [XL VLDL]
2. [XL VLDL] is converted to [L VLDL]
3. [L VLDL] is converted to [M VLDL]
4. [M VLDL] is converted to [S VLDL]
5. [S VLDL] is converted to [XS VLDL]
6. [XS VLDL] is converted to [IDL]
7. [IDL] leads to [L LDL]
8. [L LDL] leads to [M LDL]
9. [M LDL] leads to [S LDL]
10. Triglyceride is converted to Triglyceride (catalysed by lpl (lpla), lipcb)
11. Triglyceride is converted to Triglyceride (catalysed by lipcb, lpl (lpla))
12. Triglyceride is converted to Triglyceride
13. Phospholipid is converted to Phospholipid (catalysed by pltp)
14. Triglyceride is converted to Triglyceride (catalysed by cetp)
15. Cholesterol ester is converted to Cholesterol ester (catalysed by cetp)
16. [S HDL] is converted to [M HDL]
17. [M HDL] is converted to [L HDL]
18. [L HDL] is converted to [XL HDL]
19. Triglyceride is converted to Triglyceride (catalysed by lipcb)
20. Free cholesterol is converted to Cholesterol ester (catalysed by lcat)

Also drawn, without a connecting line: Cholesterol ester; Phospholipid; Triglyceride

Genes and proteins (9): apobb.1, apoea, apoc2, lcat, lpla, cetp, apoa1b, lipcb, pltp

Metabolites: Cholesterol ester (ChEBI XXL-VLDL-CE), Triglyceride (ChEBI XXL-VLDL-TG), Phospholipid (ChEBI XXL-VLDL-PL), Free cholesterol (ChEBI XXL-VLDL-FC), Cholesterol ester (ChEBI XL-VLDL-CE), Triglyceride (ChEBI XL-VLDL-TG), Phospholipid (ChEBI XL-VLDL-PL), Free cholesterol (ChEBI XL-VLDL-FC), Cholesterol ester (ChEBI IDL-CE), Triglyceride (ChEBI IDL-TG), Phospholipid (ChEBI IDL-PL), Free cholesterol (ChEBI IDL-FC), Cholesterol ester (ChEBI L-VLDL-CE), Triglyceride (ChEBI L-VLDL-TG), Phospholipid (ChEBI L-VLDL-PL), Free cholesterol (ChEBI L-VLDL-FC), Cholesterol ester (ChEBI M-VLDL-CE), Triglyceride (ChEBI M-VLDL-TG), Phospholipid (ChEBI M-VLDL-PL), Free cholesterol (ChEBI M-VLDL-FC), Cholesterol ester (ChEBI S-VLDL-CE), Triglyceride (ChEBI S-VLDL-TG), Phospholipid (ChEBI S-VLDL-PL), Free cholesterol (ChEBI S-VLDL-FC), Cholesterol ester (ChEBI XS-VLDL-CE), Triglyceride (ChEBI XS-VLDL-TG), Phospholipid (ChEBI XS-VLDL-PL), Free cholesterol (ChEBI XS-VLDL-FC), Cholesterol ester (ChEBI L-LDL-CE), Triglyceride (ChEBI L-LDL-TG), Phospholipid (ChEBI L-LDL-PL), Free cholesterol (ChEBI L-LDL-FC), Cholesterol ester (ChEBI M-LDL-CE), Triglyceride (ChEBI M-LDL-TG), Phospholipid (ChEBI M-LDL-PL), Free cholesterol (ChEBI M-LDL-FC), Cholesterol ester (ChEBI S-LDL-CE), Triglyceride (ChEBI S-LDL-TG), Phospholipid (ChEBI S-LDL-PL), Free cholesterol (ChEBI S-LDL-FC), Cholesterol ester (ChEBI S-HDL-CE), Triglyceride (ChEBI S-HDL-TG), Phospholipid (ChEBI S-HDL-PL), Free cholesterol (ChEBI S-HDL-FC), Cholesterol ester (ChEBI M-HDL-CE), Triglyceride (ChEBI M-HDL-TG), Phospholipid (ChEBI M-HDL-PL), Free cholesterol (ChEBI M-HDL-FC), Cholesterol ester (ChEBI L-HDL-CE), Triglyceride (ChEBI L-HDL-TG), Phospholipid (ChEBI L-HDL-PL), Free cholesterol (ChEBI L-HDL-FC), Cholesterol ester (ChEBI XL-HDL-CE), Triglyceride (ChEBI XL-HDL-TG), Phospholipid (ChEBI XL-HDL-PL), Free cholesterol (ChEBI XL-HDL-FC), Phospholipids (CHEBI:16247), Triglyceride (ChEBI VLDL-TG), Free cholesterol (CHEBI:50404), Cholesterol ester (ChEBI VLDL-CE), Triglyceride (ChEBI HDL-TG), Cholesterol ester (ChEBI HDL-CE), Phospholipid (ChEBI LDL-PL), Triglyceride (ChEBI LDL-TG), Phospholipid (ChEBI HDL-PL), Phospholipid (ChEBI VLDL-PL), Cholesterol ester (ChEBI LDL-CE)

Linked pathways: Chylomicron & XXL VLDL; XL VLDL; IDL; L VLDL; M VLDL; S VLDL; XS VLDL; L LDL; M LDL; S LDL; S HDL; M HDL; L HDL; XL HDL
Diagram labels: VLDL; LDL; HDL
Notes on components:
- Cholesterol ester: Cholesterol esters in chylomicrons and extremely large VLDL
- Triglyceride: Triglycerides in chylomicrons and extremely large VLDL
- [Chylomicron & XXL VLDL]: A large lipoprotein particle (diameter 75-1200 nm) composed of a central core of triglycerides and cholesterol surrounded by a protein-phospholipid coating. The proteins include one molecule of apolipoprotein B-48 and may include a variety of apolipoproteins, including APOAs, APOCs and APOE. Chylomicrons are found in blood or lymph and carry lipids from the intestines into other body tissues.
- Phospholipid: Phospholipids in chylomicrons and extremely large VLDL
- Free cholesterol: Free cholesterol in chylomicrons and extremely large VLDL
- Cholesterol ester: Cholesterol esters in very large VLDL
- Triglyceride: Triglycerides in very large VLDL
- Phospholipid: Phospholipids in very large VLDL
- Free cholesterol: Free cholesterol in very large VLDL
- [XL VLDL]: A triglyceride-rich lipoprotein particle that is typically composed of APOB100, APOE and APOCs and has a density of about 1.006 g/ml and a diameter of between 20-80 nm. It is found in blood and transports endogenous products (newly synthesized cholesterol and triglycerides) from the liver.
- Cholesterol ester: Cholesterol esters in IDL
- Triglyceride: Triglycerides in IDL
- Phospholipid: Phospholipids in IDL
- Free cholesterol: Free cholesterol in IDL
- [IDL]: A triglyceride-rich lipoprotein particle that typically contains APOB100, APOE and APOCs and has a density of 1.006-1.019 g/ml and a diameter of between 25-30 nm. IDL particles are found in blood and are formed by the delipidation of very-low-density lipoprotein particles (VLDL). IDL particles are removed from blood by the liver, following binding to the APOE receptor, or are converted to low-density lipoprotein (LDL).
- Cholesterol ester: Cholesterol esters in large VLDL
- Triglyceride: Triglycerides in large VLDL
- Phospholipid: Phospholipids in large VLDL
- Free cholesterol: Free cholesterol in large VLDL
- [L VLDL]: A triglyceride-rich lipoprotein particle that is typically composed of APOB100, APOE and APOCs and has a density of about 1.006 g/ml and a diameter of between 20-80 nm. It is found in blood and transports endogenous products (newly synthesized cholesterol and triglycerides) from the liver.
- Cholesterol ester: Cholesterol esters in mdeium VLDL
- Triglyceride: Triglycerides in medium VLDL
- Phospholipid: Phospholipids in medium VLDL
- Free cholesterol: Free cholesterol in medium VLDL
- Cholesterol ester: Cholesterol esters in small VLDL
- Triglyceride: Triglycerides in small VLDL
- Phospholipid: Phospholipids in small VLDL
- Free cholesterol: Free cholesterol in small VLDL
- [S VLDL]: A triglyceride-rich lipoprotein particle that is typically composed of APOB100, APOE and APOCs and has a density of about 1.006 g/ml and a diameter of between 20-80 nm. It is found in blood and transports endogenous products (newly synthesized cholesterol and triglycerides) from the liver.
- Cholesterol ester: Cholesterol esters in very small VLDL
- Triglyceride: Triglycerides in very small VLDL
- Phospholipid: Phospholipids in very small VLDL
- Free cholesterol: Free cholesterol in very small VLDL
- [XS VLDL]: A triglyceride-rich lipoprotein particle that is typically composed of APOB100, APOE and APOCs and has a density of about 1.006 g/ml and a diameter of between 20-80 nm. It is found in blood and transports endogenous products (newly synthesized cholesterol and triglycerides) from the liver.
- Cholesterol ester: Cholesterol esters in large LDL
- Triglyceride: Triglycerides in large LDL
- Phospholipid: Phospholipids in large LDL
- Free cholesterol: Free cholesterol in large LDL
- [L LDL]: A lipoprotein particle, rich in cholesterol esters and low in triglycerides that is typically composed of APOB100 and APOE and has a density of 1.02-1.06 g/ml and a diameter of between 20-25 nm. LDL particles are formed from VLDL particles (via IDL) by the loss of triglyceride and gain of cholesterol ester. They transport endogenous cholesterol (and to some extent triglycerides) from peripheral tissues back to the liver.
- Cholesterol ester: Cholesterol esters in medium LDL
- Triglyceride: Triglycerides in medium LDL
- Phospholipid: Phospholipids in medium LDL
- Free cholesterol: Free cholesterol in medium LDL
- [M LDL]: A lipoprotein particle, rich in cholesterol esters and low in triglycerides that is typically composed of APOB100 and APOE and has a density of 1.02-1.06 g/ml and a diameter of between 20-25 nm. LDL particles are formed from VLDL particles (via IDL) by the loss of triglyceride and gain of cholesterol ester. They transport endogenous cholesterol (and to some extent triglycerides) from peripheral tissues back to the liver.
- Cholesterol ester: Cholesterol esters in small LDL
- Triglyceride: Triglycerides in small LDL
- Phospholipid: Phospholipids in small LDL
- Free cholesterol: Free cholesterol in small LDL
- [S LDL]: A lipoprotein particle, rich in cholesterol esters and low in triglycerides that is typically composed of APOB100 and APOE and has a density of 1.02-1.06 g/ml and a diameter of between 20-25 nm. LDL particles are formed from VLDL particles (via IDL) by the loss of triglyceride and gain of cholesterol ester. They transport endogenous cholesterol (and to some extent triglycerides) from peripheral tissues back to the liver.
- Cholesterol ester: Cholesterol esters in small HDL
- Triglyceride: Triglycerides in small HDL
- Phospholipid: Phospholipids in small HDL
- Free cholesterol: Free cholesterol in very large HDL
- [S HDL]: A lipoprotein particle with a high density (typically 1.063-1.21 g/ml) and a diameter of 5-10 nm that contains APOAs and may contain APOCs and APOE; found in blood and carries lipids from body tissues to the liver as part of the reverse cholesterol transport process.
- Cholesterol ester: Cholesterol esters in medium HDL
- Triglyceride: Triglycerides in mediumHDL
- Phospholipid: Phospholipids in medium HDL
- Free cholesterol: Free cholesterol in medium HDL
- [M HDL]: A lipoprotein particle with a high density (typically 1.063-1.21 g/ml) and a diameter of 5-10 nm that contains APOAs and may contain APOCs and APOE; found in blood and carries lipids from body tissues to the liver as part of the reverse cholesterol transport process.
- Cholesterol ester: Cholesterol esters in large HDL
- Triglyceride: Triglycerides in large HDL
- Phospholipid: Phospholipids in large HDL
- Free cholesterol: Free cholesterol in large HDL
- [L HDL]: A lipoprotein particle with a high density (typically 1.063-1.21 g/ml) and a diameter of 5-10 nm that contains APOAs and may contain APOCs and APOE; found in blood and carries lipids from body tissues to the liver as part of the reverse cholesterol transport process.
- Cholesterol ester: Cholesterol esters in very large HDL
- Triglyceride: Triglycerides in very large HDL
- Phospholipid: Phospholipids in very large HDL
- [XL HDL]: A lipoprotein particle with a high density (typically 1.063-1.21 g/ml) and a diameter of 5-10 nm that contains APOAs and may contain APOCs and APOE; found in blood and carries lipids from body tissues to the liver as part of the reverse cholesterol transport process.
- apobb.1: Structure; receptor ligand
- apoea: Substrate for LDLr; chylomicron remnant receptor
- apoc2: Lipoprotein lipase activato
- lcat: lecithin-cholesterol acyltransferase
- lpl (lpla): lipoprotein lipase
- cetp: cholesteryl ester transfer protein, plasma
- apoa1b: apolipoprotein A-I
- lipcb: lipase, hepatic
- APOC3: Hepatic lipase inhibitor
- pltp: phospholipid transfer protein
References:
- Nguyen P et al. (2008) Liver lipid metabolism. J Anim Physiol Anim Nutr (Berl). PMID 18477307